Growth and developmental processes

Organism: Brachypodium distachyon
Source: Plant Reactome R-BDI-9030769; GO: developmental process (GO:0032502)

Inferred computationally, by protein orthology, from the curated rice pathway; names of forms and residue numbers follow that pathway's proteins.

Contains the pathways:
- Reproductive structure development
- Vegetative structure development

Members (sub-pathways included) (213): AP1, BRADI_4g32967v3, GF14b, LOC100821125, LOC100821394, LOC100821473, LOC100821718, LOC100821738, LOC100822026, LOC100822052, LOC100822102, LOC100822289, LOC100822483, LOC100822490, LOC100822494, LOC100822500, LOC100822621, LOC100822651, LOC100822666, LOC100822779, LOC100822845, LOC100823365, LOC100823405, LOC100823467, LOC100823699, LOC100823758, LOC100823769, LOC100823844, LOC100823989, LOC100824144, LOC100824186, LOC100824307, LOC100824432, LOC100824474, LOC100824533, LOC100824643, LOC100824752, LOC100824778, LOC100825111, LOC100825202, LOC100825259, LOC100825317, LOC100825507, LOC100825711, LOC100825862, LOC100825899, LOC100825990, LOC100826013, LOC100826095, LOC100826105, LOC100826117, LOC100826239, LOC100826287, LOC100826523, LOC100826548, LOC100827081, LOC100827255, LOC100827283, LOC100827467, LOC100827481, LOC100827818, LOC100828045, LOC100828208, LOC100828296, LOC100828308, LOC100828590, LOC100828937, LOC100829121, LOC100829134, LOC100829394, LOC100829537, LOC100829666, LOC100829838, LOC100829904, LOC100830045, LOC100830217, LOC100830296, LOC100830327, LOC100830456, LOC100830471, LOC100830583, LOC100830593, LOC100830600, LOC100830667, LOC100830708, LOC100830837, LOC100831135, LOC100831206, LOC100831209, LOC100831583, LOC100831969, LOC100832352, LOC100832486, LOC100832564, LOC100832569, LOC100832677, LOC100832679, LOC100832687, LOC100832788, LOC100832804, LOC100832822, LOC100833103, LOC100833132, LOC100833149, LOC100833690, LOC100833839, LOC100833874, LOC100833893, LOC100833907, LOC100833982, LOC100834097, LOC100834181, LOC100834193, LOC100834218, LOC100834221, LOC100834746, LOC100834809, LOC100834918, LOC100835087, LOC100835219, LOC100835234, LOC100835298, LOC100835372, LOC100835376, LOC100835563, LOC100835633, LOC100835741, LOC100835817, LOC100836290, LOC100836636, LOC100836912, LOC100836914, LOC100836925, LOC100836973, LOC100837546, LOC100837714, LOC100837929, LOC100837998, LOC100838160, LOC100838190, LOC100838352, LOC100838360, LOC100838409, LOC100838836, LOC100838909, LOC100839161, LOC100839320, LOC100839342, LOC100839395, LOC100839765, LOC100839861, LOC100840806, LOC100840843, LOC100841167, LOC100841209, LOC100841232, LOC100841339, LOC100841363, LOC100841516, LOC100841538, LOC100841615, LOC100841717, LOC100841901, LOC100841966, LOC100842003, LOC100842013, LOC100842021, LOC100842051, LOC100842100, LOC100842237, LOC100842263, LOC100842420, LOC100842531, LOC100842738, LOC100843041, LOC100843055, LOC100843215, LOC100843277, LOC100843567, LOC100843643, LOC100843665, LOC100843824, LOC100843905, LOC100844116, LOC100844126, LOC100844188, LOC100844277, LOC100844455, LOC100844657, LOC100844793, LOC100844798, LOC100844824, LOC100845156, LOC100845304, LOC100845371, LOC100845586, LOC100845608, LOC100845634, LOC100845876, LOC100845928, LOC100845954, LOC100846146, LOC100846224, LOC100846262, LOC100846802, LOC104582355, LOC104583323, LOC104583784, LOC104584739, MPK3, MPK6, VRN1, VRN3